A KEGG organism pathway
Organism: Oryza brachyantha (malo sina) (Eukaryotes > Plants > Monocots > Grass family)
Genes are placed on KEGG's reference pathway by orthology. The organism may not use every step.

Reactions
  Phosphatidylcholine <=> Arachidonate. Phosphatidylcholine + H2O <=> 1-Acyl-sn-glycero-3-phosphocholine + Arachidonate (R01317, EC 3.1.1.4). Catalysed by secretory phospholipase A2: 102709828; TAG lipase / steryl ester hydrolase / phospholipase A2 / LPA acyltransferase: 102703733, 102701344.
  Prostaglandin H2 <=> Prostaglandin E2 (R02265, EC 5.3.99.3). Catalysed by microsomal prostaglandin-E synthase 2: 102708049.
  Prostaglandin E2 => Prostaglandin F2alpha. Prostaglandin F2alpha + NADP+ <=> Prostaglandin E2 + NADPH + H+ (R02581, EC 1.1.1.184, 1.1.1.189). Catalysed by carbonyl reductase 1: 102718517, 102720045, 102715443.
  Leukotriene A4 => Leukotriene B4. Leukotriene A4 + H2O <=> Leukotriene B4 (R03057, EC 3.3.2.6). Catalysed by leukotriene-A4 hydrolase: 102708784.
  Leukotriene C4 => Leukotriene D4. Leukotriene C4 + H2O <=> Leukotriene D4 + L-Glutamate (R09875, EC 3.4.19.14). Catalysed by gamma-glutamyltranspeptidase / glutathione hydrolase / leukotriene-C4 hydrolase: 102716918, 102717338.

This pathway is Arachidonic acid metabolism - Oryza brachyantha (malo sina).
KEGG pathway obr00590
Class: Metabolism > Lipid metabolism
